Cell cycle organisation > cell cycle control > cyclin-dependent regulation > cyclin activities > cyclin (CYCH)
Lotus japonicus, MapMan bin assignment (PLAZA 5.0)

Identifier: 13.1.1.1.5
Parent bin: Cell cycle organisation > cell cycle control > cyclin-dependent regulation > cyclin activities

Genes assigned to this bin (1):
- Lj5g0018596
